Organism: Leptonychotes weddellii. Proteins placed by automatic annotation (unreviewed entries).

Sub-pathway: protein N(6)-(lipoyl)lysine from lipoate
Step 2 of 2: lipoyl amidotransferase (EC 2.3.1.200). Genes: LIPT1 (A0A2U3XS42)
  N(6)-[(R)-lipoyl]-L-lysyl-[glycine-cleavage complex H protein] + L-lysyl-[lipoyl-carrier protein] = L-lysyl-[glycine-cleavage complex H protein] + N(6)-[(R)-lipoyl]-L-lysyl-[lipoyl-carrier protein] [RHEA:16413]
  (R)-lipoyl-5'-AMP + L-lysyl-[lipoyl-carrier protein] = N(6)-[(R)-lipoyl]-L-lysyl-[lipoyl-carrier protein] + AMP + 2 H(+) [RHEA:20473]

Pathway: protein lipoylation via exogenous pathway (protein modification) in Leptonychotes weddellii.
